# Sulfoquinovose metabolism - Ammodytes marinus (lesser sand-eel)
KEGG pathway ammm00566
Organism: Ammodytes marinus (lesser sand-eel)
Derived from the reference map by orthology, which does not show that the pathway is active here.
Only part of this genome's gene assignments is listed here.

## Reactions
* (2R)-3-Sulfolactate <=> 3-Sulfopyruvate. (2R)-3-Sulfolactate + NAD+ <=> 3-Sulfopyruvate + NADH + H+ (R07136, EC 1.1.1.37). Catalysed by malate dehydrogenase: mdh2 (307259805).
